A KEGG organism pathway
Organism: Helicobacter apodemus (Prokaryotes > Bacteria > Campylobacterota > Helicobacter)
Genes are placed on KEGG's reference pathway by orthology. The organism may not use every step.
Only part of this genome's gene assignments is listed here.

[Reactions]
  Phenylacetonitrile => Phenylacetic acid. Phenylacetonitrile + 2 H2O <=> Phenylacetic acid + Ammonia (R07855, EC 3.5.5.1). Catalysed by nitrilase: CDV25_01765.

The pathway described above: Styrene degradation - Helicobacter apodemus
KEGG pathway had00643
Class: Metabolism > Xenobiotics biodegradation and metabolism
